A KEGG organism pathway
Organism: Tepidimonas sp. HKU77 (Prokaryotes > Bacteria > Betaproteobacteria > Tepidimonas)
Projected from a reference pathway through KEGG orthologs, so not all of it need apply to this organism.
Only part of this genome's gene assignments is listed here.

Reactions
3-Oxoadipyl-CoA => Succinyl-CoA + Acetyl-CoA. Succinyl-CoA + Acetyl-CoA <=> CoA + 3-Oxoadipyl-CoA (R00829, EC 2.3.1.174). Catalysed by 3-oxoadipyl-CoA thiolase: pcaF (ACPP3B_06160).

This pathway is Benzoate degradation - Tepidimonas sp. HKU77.
KEGG pathway tek00362
Class: Metabolism > Xenobiotics biodegradation and metabolism
